Organism: Alitibacter langaaensis DSM 22999. Proteins placed by automatic annotation (unreviewed entries).

Member: aconitate hydratase (EC 4.2.1.3); 2-methylisocitrate dehydratase (EC 4.2.1.99). Genes: C8D76_101219 (A0A2U0TGZ3)
  citrate = D-threo-isocitrate [RHEA:10336]
  (2S,3R)-3-hydroxybutane-1,2,3-tricarboxylate = 2-methyl-cis-aconitate + H2O [RHEA:17941]

Pathway: propanoate degradation (organic acid metabolism) in Alitibacter langaaensis DSM 22999.
